Organism: Schrenkiella parvula
Source: MapMan bin assignment (PLAZA 5.0)

Genes assigned to this bin (1):
- Sp6g32550

MapMan bin: Protein homeostasis > ubiquitin-proteasome system > ubiquitin-fold protein conjugation > Cullin-based ubiquitylation complexes > CUL4-DDB1 E3 ubiquitin ligase complexes > substrate adaptor activities > substrate adaptor (ASG2)
Identifier: 19.2.2.8.3.4.3
Parent bin: Protein homeostasis > ubiquitin-proteasome system > ubiquitin-fold protein conjugation > Cullin-based ubiquitylation complexes > CUL4-DDB1 E3 ubiquitin ligase complexes > substrate adaptor activities
